A KEGG organism pathway
Organism: Triticum urartu (red wild einkorn wheat) (Eukaryotes > Plants > Monocots > Grass family)
Projected from a reference pathway through KEGG orthologs, so not all of it need apply to this organism.

[Reaction sequence 1 (genes listed for only part of it)]
(1) UDP-N-acetyl-alpha-D-glucosamine => UDP-3-O-(3-hydroxytetradecanoyl)-N-acetylglucosamine. (3R)-3-Hydroxytetradecanoyl-[acyl-carrier protein] + UDP-N-acetyl-alpha-D-glucosamine <=> Acyl-carrier protein + UDP-3-O-(3-hydroxytetradecanoyl)-N-acetylglucosamine (R04567, EC 2.3.1.129). Catalysed by UDP-N-acetylglucosamine acyltransferase: 125544732, LPXA (125544736).
(2) UDP-3-O-(3-hydroxytetradecanoyl)-N-acetylglucosamine => UDP-3-O-(3-hydroxytetradecanoyl)-D-glucosamine. Reaction R04587. No gene is listed for this step.
(3) UDP-3-O-(3-hydroxytetradecanoyl)-D-glucosamine => UDP-2,3-bis(3-hydroxytetradecanoyl)glucosamine. UDP-3-O-(3-hydroxytetradecanoyl)-D-glucosamine + (3R)-3-Hydroxytetradecanoyl-[acyl-carrier protein] <=> UDP-2,3-bis(3-hydroxytetradecanoyl)glucosamine + Acyl-carrier protein (R04550, EC 2.3.1.191). Catalysed by UDP-3-O-[3-hydroxymyristoyl] glucosamine N-acyltransferase: 125510458.
(4) UDP-2,3-bis(3-hydroxytetradecanoyl)glucosamine => Lipid X. Reaction R04549. No gene is listed for this step.
(5) UDP-2,3-bis(3-hydroxytetradecanoyl)glucosamine + Lipid X => Lipid A disaccharide. UDP-2,3-bis(3-hydroxytetradecanoyl)glucosamine + Lipid X <=> UDP + Lipid A disaccharide (R04606, EC 2.4.1.182). Catalysed by lipid-A-disaccharide synthase: LPXB (125544812).
(6) Lipid A disaccharide => 2,3,2'3'-Tetrakis(3-hydroxytetradecanoyl)-D-glucosaminyl-1,6-beta-D-glucosamine 1,4'-bisphosphate. ATP + Lipid A disaccharide <=> ADP + 2,3,2'3'-Tetrakis(3-hydroxytetradecanoyl)-D-glucosaminyl-1,6-beta-D-glucosamine 1,4'-bisphosphate (R04657, EC 2.7.1.130). Catalysed by tetraacyldisaccharide 4'-kinase: LPXK (125529964).
(7) 2,3,2'3'-Tetrakis(3-hydroxytetradecanoyl)-D-glucosaminyl-1,6-beta-D-glucosamine 1,4'-bisphosphate => 3-Deoxy-D-manno-octulosonyl-lipid IV(A). 2,3,2'3'-Tetrakis(3-hydroxytetradecanoyl)-D-glucosaminyl-1,6-beta-D-glucosamine 1,4'-bisphosphate + CMP-3-deoxy-D-manno-octulosonate <=> 3-Deoxy-D-manno-octulosonyl-lipid IV(A) + CMP (R04658, EC 2.4.99.12). Catalysed by 3-deoxy-D-manno-octulosonic-acid transferase: 125543771.
(8) 3-Deoxy-D-manno-octulosonyl-lipid IV(A) => KDO2-lipid IVA. 3-Deoxy-D-manno-octulosonyl-lipid IV(A) + CMP-3-deoxy-D-manno-octulosonate <=> KDO2-lipid IVA + CMP (R05074, EC 2.4.99.13). Catalysed by 3-deoxy-D-manno-octulosonic-acid transferase: 125543771.
(9) KDO2-lipid IVA => Lauroyl-KDO2-lipid IV(A). Reaction R05146. No gene is listed for this step.
(10) Lauroyl-KDO2-lipid IV(A) => KDO2-lipid A. Reaction R05075. No gene is listed for this step.

[Further reactions]
* 3-Deoxy-D-manno-octulosonyl-lipid IV(A) + CMP-3-deoxy-D-manno-octulosonate <=> Di[3-deoxy-D-manno-octulosonyl]-lipid IV(A) + CMP (R06285, EC 2.4.99.13). Catalysed by 3-deoxy-D-manno-octulosonic-acid transferase: 125543771.

This pathway is Lipopolysaccharide biosynthesis - Triticum urartu (red wild einkorn wheat).
KEGG pathway tua00540
Class: Metabolism > Glycan biosynthesis and metabolism
